Organism: Rattus norvegicus (translated from human by orthology)
Evidence: text mining, prediction, high-throughput screens or automatic expansion of pathway diagrams; not curated as such by hand

Text-mined or predicted regulation:
Akt1 (RAC-alpha serine/threonine-protein kinase) acts on [this gene product] [NetworKIN; PMID 17570479]
A6HB98 induces transcription of [this gene product] [ExTRI; PMID 23478803]
Transcription factors without a cited paper, each regulates transcription of [this gene product]: A0A8I5ZMQ8 [ENCODE-proximal, PAZAR, DoRothEA confidence D]; A6KC47, E2f4, Ets1, Foxa1, Foxp1, Gata2, Tal1, Tfap2c [PAZAR, DoRothEA confidence D]; Ebf1, Tcf12 [ENCODE-proximal]

Target: Ncf4
Identifier: A0A8I5ZNF3